Purine salvage in Nocardioides JS614

Genome GCF_000015265.1 (Actinomycetota); 5 of 5 orthologous groups present.

- DeoD, Purine-nucleoside phosphorylase (COG0813; EC 2.4.2.1): NOCA_RS09070 (WP_011754975.1, 243 aa)
- XapA, Purine nucleoside phosphorylase (COG0005; EC 2.4.2.1): NOCA_RS13310 (WP_011755787.1, 264 aa), NOCA_RS19310 (WP_011756954.1, 273 aa)
- Apt, Adenine/guanine phosphoribosyltransferases (COG0503; EC 2.4.2.7): NOCA_RS13585 (WP_011755837.1, 185 aa)
- HptA, Hypoxanthine-guanine phosphoribosyltransferase (COG0634; EC 2.4.2.8): NOCA_RS03660 (WP_011753936.1, 183 aa)
- Hpt1, Hypoxanthine phosphoribosyltransferase (COG2236; EC  2.4.2.8;EC 2.4.2.22): NOCA_RS13325 (WP_011755790.1, 163 aa)
